Organism: Vreelandella arcis. Proteins placed by automatic annotation (unreviewed entries).

Member: cytochrome-c oxidase (EC 7.1.1.9). Genes: SAMN04487951_102367 (A0A1G9YZ07)
  4 Fe(II)-[cytochrome c] + O2 + 8 H(+)(in) = 4 Fe(III)-[cytochrome c] + 2 H2O + 4 H(+)(out) [RHEA:11436]

Pathway: oxidative phosphorylation (energy metabolism) in Vreelandella arcis.
